EMBL GEMs Proteiniphilum saccharofermentans: Lysine metabolism
Organism: Proteiniphilum saccharofermentans
6 reactions and 3 genes.
The model file names no subsystems; reactions are grouped by the subsystem or pathway that their identifiers have in BiGG, VMH, KEGG or MetaCyc, so a group may be only a fragment of its pathway.

reaction | equation | compartment | EC | gene rule | PMID
Lysine oxygenase | L-Lysine + O2 => CO2 + H+ + H2O + 5-Aminopentanamide | cytosol | 1.13.12.2 | - | -
APENTAMAH | H2O + 5-Aminopentanamide => 5-Aminopentanoate + Ammonia | cytosol | 3.5.1.30 | - | -
5-aminopentanoate:2-oxoglutarate aminotransferase | 2-Oxoglutarate + 5-Aminopentanoate <=> L-Glutamate + 5-Oxopentanoate | cytosol | 2.6.1.48 | - | -
Glutarate-semialdehyde:NAD+ oxidoreductase | H2O + NAD+ + 5-Oxopentanoate => 2 H+ + NADH + Glutarate | cytosol | 1.2.1.20 | WP_019540702.1 or WP_026327179.1 | -
Glutaryl-CoA synthetase | ATP + CoA + Glutarate => ADP + Phosphate + Glutaryl-CoA | cytosol | 6.2.1.6 | WP_076928851.1 | -
Glutaryl-CoA dehydrogenase (citosol) | FAD + H+ + Glutaryl-CoA => Crotonoyl-CoA + CO2 + FADH2 | cytosol | 1.3.99.7 | - | -

Genes: WP_076928851.1, WP_019540702.1, WP_026327179.1